# Biotin metabolism - Roseimaritima ulvae
KEGG pathway rul00780
Organism: Roseimaritima ulvae (Prokaryotes > Bacteria > Planctomycetota > Roseimaritima)
The steps and any description are KEGG's general ones. This genome's genes are matched to them by orthology.
Class: Metabolism > Metabolism of cofactors and vitamins

Biotin biosynthesis, pimeloyl-ACP/CoA => biotin (module M00123, complete in this genome)
(1) Pimeloyl-[acyl-carrier protein] => 8-Amino-7-oxononanoate. Pimeloyl-[acyl-carrier protein] + L-Alanine <=> 8-Amino-7-oxononanoate + Acyl-carrier protein + CO2 (R10124, EC 2.3.1.47). Catalysed by 8-amino-7-oxononanoate synthase: bioF (UC8_44290).
(2) New starting compound: Pimeloyl-CoA => 8-Amino-7-oxononanoate. Pimeloyl-CoA + L-Alanine <=> 8-Amino-7-oxononanoate + CoA + CO2 (R03210, EC 2.3.1.47). Catalysed by 8-amino-7-oxononanoate synthase: bioF.
(3) 8-Amino-7-oxononanoate => 7,8-Diaminononanoate. S-Adenosyl-L-methionine + 8-Amino-7-oxononanoate <=> S-Adenosyl-4-methylthio-2-oxobutanoate + 7,8-Diaminononanoate (R03231, EC 2.6.1.62). Catalysed by adenosylmethionine---8-amino-7-oxononanoate aminotransferase: bioA (UC8_30160).
(4) 7,8-Diaminononanoate => Dethiobiotin. ATP + 7,8-Diaminononanoate + CO2 <=> ADP + Orthophosphate + Dethiobiotin (R03182, EC 6.3.3.3). Catalysed by dethiobiotin synthetase: bioD1 (UC8_20450).
(5) Dethiobiotin => Biotin. Dethiobiotin + Sulfur donor + 2 S-Adenosyl-L-methionine + 2 e- + 2 H+ <=> Biotin + 2 L-Methionine + 2 5'-Deoxyadenosine (R01078, EC 2.8.1.6). Catalysed by biotin synthase: bioB (UC8_35200).

Pimeloyl-ACP biosynthesis, BioC-BioH pathway, malonyl-ACP => pimeloyl-ACP (module M00572, partly present)
(1) Malonyl-[acyl-carrier protein] => Malonyl-[acp] methyl ester. Reaction R09543. No gene is listed for this step.
(2) Malonyl-[acp] methyl ester => 3-Ketoglutaryl-[acp] methyl ester. Malonyl-[acp] methyl ester + Malonyl-[acyl-carrier protein] <=> 3-Ketoglutaryl-[acp] methyl ester + CO2 + Acyl-carrier protein (R10115, EC 2.3.1.179). Catalysed by 3-oxoacyl-[acyl-carrier-protein] synthase II: fabF_4 (UC8_35870), fabF_2 (UC8_18590), fabF_3 (UC8_18600), fabF_7 (UC8_55750), fabF_5 (UC8_45590), fabF_6 (UC8_53880), fabF_8 (UC8_57190), fabF_1 (UC8_10000).
(3) 3-Ketoglutaryl-[acp] methyl ester => 3-Hydroxyglutaryl-[acp] methyl ester. 3-Ketoglutaryl-[acp] methyl ester + NADPH + H+ <=> 3-Hydroxyglutaryl-[acp] methyl ester + NADP+ (R10116, EC 1.1.1.100). Catalysed by 3-oxoacyl-[acyl-carrier protein] reductase: fabG_5 (UC8_55770), ycdF_1 (UC8_10770), actIII (UC8_13170).
(4) 3-Hydroxyglutaryl-[acp] methyl ester => Enoylglutaryl-[acp] methyl ester. 3-Hydroxyglutaryl-[acp] methyl ester <=> Enoylglutaryl-[acp] methyl ester + H2O (R10117, EC 4.2.1.59). Catalysed by 3-hydroxyacyl-[acyl-carrier-protein] dehydratase: fabZ_3 (UC8_40300), fabZ_4 (UC8_44830), fabZ_1 (UC8_09960), fabZ_2 (UC8_09980).
(5) Enoylglutaryl-[acp] methyl ester => Glutaryl-[acp] methyl ester. Enoylglutaryl-[acp] methyl ester + NADPH + H+ <=> Glutaryl-[acp] methyl ester + NADP+ (R10118, EC 1.3.1.10). Catalysed by enoyl-[acyl-carrier protein] reductase I: fabI_1 (UC8_44520), fabI_2 (UC8_44820).
(6) Glutaryl-[acp] methyl ester => 3-Ketopimeloyl-[acp] methyl ester. Glutaryl-[acp] methyl ester + Malonyl-[acyl-carrier protein] <=> 3-Ketopimeloyl-[acp] methyl ester + CO2 + Acyl-carrier protein (R10119, EC 2.3.1.179). Catalysed by 3-oxoacyl-[acyl-carrier-protein] synthase II: fabF_4, fabF_2, fabF_3, fabF_7, fabF_5, fabF_6, fabF_8, fabF_1.
(7) 3-Ketopimeloyl-[acp] methyl ester => 3-Hydroxypimeloyl-[acp] methyl ester. 3-Ketopimeloyl-[acp] methyl ester + NADPH + H+ <=> 3-Hydroxypimeloyl-[acp] methyl ester + NADP+ (R10120, EC 1.1.1.100). Catalysed by 3-oxoacyl-[acyl-carrier protein] reductase: fabG_5, ycdF_1, actIII.
(8) 3-Hydroxypimeloyl-[acp] methyl ester => Enoylpimeloyl-[acp] methyl ester. 3-Hydroxypimeloyl-[acp] methyl ester <=> Enoylpimeloyl-[acp] methyl ester + H2O (R10121, EC 4.2.1.59). Catalysed by 3-hydroxyacyl-[acyl-carrier-protein] dehydratase: fabZ_3, fabZ_4, fabZ_1, fabZ_2.
(9) Enoylpimeloyl-[acp] methyl ester => Pimeloyl-[acyl-carrier protein] methyl ester. Enoylpimeloyl-[acp] methyl ester + NADPH + H+ <=> Pimeloyl-[acyl-carrier protein] methyl ester + NADP+ (R10122, EC 1.3.1.10). Catalysed by enoyl-[acyl-carrier protein] reductase I: fabI_1, fabI_2.
(10) Pimeloyl-[acyl-carrier protein] methyl ester => Pimeloyl-[acyl-carrier protein]. Reaction R09725. No gene is listed for this step.

Further reactions
8-Amino-7-(carboxyamino)nonanoate => Dethiobiotin. 8-Amino-7-(carboxyamino)nonanoate + ATP <=> Dethiobiotin + ADP + Orthophosphate (R12934, EC 6.3.3.3). Catalysed by dethiobiotin synthetase: bioD1.
Biotin => Biotinyl-5'-AMP. ATP + Biotin <=> Diphosphate + Biotinyl-5'-AMP (R01074, EC 6.3.4.15). Catalysed by BirA family transcriptional regulator, biotin operon repressor / biotin---[acetyl-CoA-carboxylase] ligase: birA (UC8_33790).
Biotinyl-5'-AMP => Holo-[carboxylase]. Biotinyl-5'-AMP + Apo-[carboxylase] <=> AMP + Holo-[carboxylase] (R05145, EC 6.3.4.15). Catalysed by BirA family transcriptional regulator, biotin operon repressor / biotin---[acetyl-CoA-carboxylase] ligase: birA.

Modules complete in this genome
Biotin biosynthesis, pimeloyl-ACP/CoA => biotin (M00123)
